# Chloroalkane and chloroalkene degradation - Novilysobacter avium
KEGG pathway lavi00625
Organism: Novilysobacter avium (Prokaryotes > Bacteria > other Gammaproteobacteria > Novilysobacter)
The steps and any description are KEGG's general ones. This genome's genes are matched to them by orthology.
Class: Metabolism > Xenobiotics biodegradation and metabolism

[Reactions]
  trans-3-Chloro-2-propene-1-ol => trans-3-Chloroallyl aldehyde. trans-3-Chloro-2-propene-1-ol + NAD+ <=> trans-3-Chloroallyl aldehyde + NADH + H+ (R05233, EC 1.1.1.1). Catalysed by S-(hydroxymethyl)glutathione dehydrogenase / alcohol dehydrogenase: INQ42_02085.
  cis-3-Chloro-2-propene-1-ol => cis-3-Chloroallyl aldehyde. cis-3-Chloro-2-propene-1-ol + NAD+ <=> cis-3-Chloroallyl aldehyde + NADH + H+ (R05234, EC 1.1.1.1). Catalysed by S-(hydroxymethyl)glutathione dehydrogenase / alcohol dehydrogenase: INQ42_02085.
